Glutathione biosynthesis in Marinifilum breve

Class: Sulfur metabolism. Proteins placed by automatic annotation (unreviewed entries).

Sub-pathway: glutathione from L-cysteine and L-glutamate
Step 1 of 2: glutamate--cysteine ligase (EC 6.3.2.2). Genes: DF185_00670 (A0A2V4A1Y0)
  L-cysteine + L-glutamate + ATP = gamma-L-glutamyl-L-cysteine + ADP + phosphate + H(+) [RHEA:13285]
